A KEGG organism pathway
Organism: Lepidochelys kempii (Atlantic ridley) (Eukaryotes > Animals > Reptiles > Testudines)
The steps and any description are KEGG's general ones. This genome's genes are matched to them by orthology.
Only part of this genome's gene assignments is listed here.

Reaction sequence 1:
Step 1: Acetyl-CoA <=> Acetoacetyl-CoA. 2 Acetyl-CoA <=> CoA + Acetoacetyl-CoA (R00238, EC 2.3.1.9). Catalysed by acetyl-CoA C-acetyltransferase: ACAT2 (140909164), ACAT1 (140909512).
Step 2: Acetoacetyl-CoA + Acetyl-CoA => (S)-3-Hydroxy-3-methylglutaryl-CoA. (S)-3-Hydroxy-3-methylglutaryl-CoA + CoA <=> Acetyl-CoA + H2O + Acetoacetyl-CoA (R01978, EC 2.3.3.10). Catalysed by hydroxymethylglutaryl-CoA synthase: HMGCS1 (140911245), HMGCS2 (140915836).
Step 3: (S)-3-Hydroxy-3-methylglutaryl-CoA => (R)-Mevalonate. (R)-Mevalonate + CoA + 2 NADP+ <=> (S)-3-Hydroxy-3-methylglutaryl-CoA + 2 NADPH + 2 H+ (R02082, EC 1.1.1.34). Catalysed by hydroxymethylglutaryl-CoA reductase (NADPH): HMGCR (140911362).
Step 4: (R)-Mevalonate => (R)-5-Phosphomevalonate. ATP + (R)-Mevalonate <=> ADP + (R)-5-Phosphomevalonate (R02245, EC 2.7.1.36). Catalysed by mevalonate kinase: MVK (140898922).
Step 5: (R)-5-Phosphomevalonate => (R)-5-Diphosphomevalonate. ATP + (R)-5-Phosphomevalonate <=> ADP + (R)-5-Diphosphomevalonate (R03245, EC 2.7.4.2). Catalysed by phosphomevalonate kinase: PMVK (140902635).
Step 6: (R)-5-Diphosphomevalonate => Isopentenyl diphosphate. ATP + (R)-5-Diphosphomevalonate <=> ADP + Orthophosphate + Isopentenyl diphosphate + CO2 (R01121, EC 4.1.1.33). Catalysed by diphosphomevalonate decarboxylase: MVD (140896412).
Step 7: Isopentenyl diphosphate <=> Dimethylallyl diphosphate (R01123, EC 5.3.3.2). Catalysed by isopentenyl-diphosphate Delta-isomerase: IDI1 (140907768).

Reaction sequence 2:
Step 1: Dimethylallyl diphosphate + Isopentenyl diphosphate => Geranyl diphosphate. Dimethylallyl diphosphate + Isopentenyl diphosphate <=> Diphosphate + Geranyl diphosphate (R01658, EC 2.5.1.1). Catalysed by farnesyl diphosphate synthase: FDPS (140902648); geranylgeranyl diphosphate synthase, type III: GGPS1 (140909262).
Step 2: Geranyl diphosphate + Isopentenyl diphosphate => trans,trans-Farnesyl diphosphate. Geranyl diphosphate + Isopentenyl diphosphate <=> Diphosphate + trans,trans-Farnesyl diphosphate (R02003, EC 2.5.1.10). Catalysed by farnesyl diphosphate synthase: FDPS; geranylgeranyl diphosphate synthase, type III: GGPS1.
Step 3: trans,trans-Farnesyl diphosphate + Isopentenyl diphosphate => Geranylgeranyl diphosphate. trans,trans-Farnesyl diphosphate + Isopentenyl diphosphate <=> Diphosphate + Geranylgeranyl diphosphate (R02061, EC 2.5.1.29). Catalysed by geranylgeranyl diphosphate synthase, type III: GGPS1.

Further reactions:
* trans,trans-Farnesyl diphosphate => ditrans,polycis-Polyprenyl diphosphate. trans,trans-Farnesyl diphosphate + n Isopentenyl diphosphate <=> ditrans,polycis-Polyprenyl diphosphate + n Diphosphate (R05556, EC 2.5.1.87). Catalysed by ditrans,polycis-polyprenyl diphosphate synthase: DHDDS (140900571); dehydrodolichyl diphosphate syntase complex subunit NUS1: NUS1 (140908969).
* trans,trans-Farnesyl diphosphate => all-trans-Decaprenyl diphosphate. trans,trans-Farnesyl diphosphate + 7 Isopentenyl diphosphate <=> all-trans-Decaprenyl diphosphate + 7 Diphosphate (R09249, EC 2.5.1.91). Catalysed by decaprenyl-diphosphate synthase subunit 2: PDSS2 (140908900).
* trans,trans-Farnesyl diphosphate => S-Farnesyl protein. trans,trans-Farnesyl diphosphate + Protein-cysteine <=> S-Farnesyl protein + Diphosphate (R09844, EC 2.5.1.58). Catalysed by protein farnesyltransferase subunit beta: FNTB (140912396); protein farnesyltransferase/geranylgeranyltransferase type-1 subunit alpha: FNTA (140911870).
* S-Farnesyl protein => Protein C-terminal S-farnesyl-L-cysteine. S-Farnesyl protein + H2O <=> Protein C-terminal S-farnesyl-L-cysteine + Peptide (R09845, EC 3.4.24.84). Catalysed by STE24 endopeptidase: ZMPSTE24 (140900314); intramembrane prenyl-peptidase: RCE1 (140914387).
* Protein C-terminal S-farnesyl-L-cysteine => Protein C-terminal S-farnesyl-L-cysteine methyl ester. S-Adenosyl-L-methionine + Protein C-terminal S-farnesyl-L-cysteine <=> S-Adenosyl-L-homocysteine + Protein C-terminal S-farnesyl-L-cysteine methyl ester (R04496, EC 2.1.1.100). Catalysed by protein-S-isoprenylcysteine O-methyltransferase: ICMT (140899939).
* Farnesylcysteine => 2-trans,6-trans-Farnesal. Farnesylcysteine + Oxygen + H2O <=> 2-trans,6-trans-Farnesal + L-Cysteine + Hydrogen peroxide (R09562, EC 1.8.3.5, 1.8.3.6). Catalysed by prenylcysteine oxidase / farnesylcysteine lyase: PCYOX1 (140903623).

This pathway is Terpenoid backbone biosynthesis - Lepidochelys kempii (Atlantic ridley).
KEGG pathway lkp00900
Class: Metabolism > Metabolism of terpenoids and polyketides

Modules complete in this genome:
* C10-C20 isoprenoid biosynthesis, non-plant eukaryotes (M00367)
* C5 isoprenoid biosynthesis, mevalonate pathway (M00095)
